MapMan bin: Lipid metabolism > fatty acid biosynthesis > mitochondrial fatty acid synthase (mtFAS) system > malonyl-CoA:ACP transacylase (MCAT)
Species: Asparagus officinalis
Database: MapMan bin assignment (PLAZA 5.0)
Identifier: 5.1.5.4
Parent bin: Lipid metabolism > fatty acid biosynthesis > mitochondrial fatty acid synthase (mtFAS) system

Genes assigned to this bin (1):
- evm.TU.AsparagusV1_05.478.V1.1
